Alanine, aspartate and glutamate metabolism in Cellulomonas septica
Subsystem of 285080.3 (emmamglass/ProbioticsAndWomensHealth), a genome-scale metabolic model of Cellulomonas septica. It holds 19 reactions and 29 genes.
The model file names no subsystems; reactions are grouped by the subsystem or pathway that their identifiers have in BiGG, VMH, KEGG or MetaCyc, so a group may be only a fragment of its pathway.
The model names genes by KEGG entries, such as celh:GXP71_04520. These are probably homologs, not this organism's own genes.

- H2O + NADP + 4-Oxobutanoate ⇌ NADPH + Succinate + 2 H+ in the cytosol. Succinate-Semialdehyde Dehydrogenase (Nad(P)+) (EC 1.2.1.16, 1.2.1.79), encoded by celh:GXP71_04520 or celh:GXP71_10955.
- H2O + NAD + 4-Oxobutanoate ⇌ NADH + Succinate + 2 H+ in the cytosol. Succinate-semialdehyde dehydrogenase (EC 1.2.1.16, 1.2.1.24), encoded by celh:GXP71_04520 or celh:GXP71_10955.
- L-Asparagine + H2O → NH3 + L-Aspartate in the cytosol. ASNN (EC 3.5.1.1, 3.5.1.38), encoded by slau:SLA_1544.
- 2-Oxoglutarate + L-Aspartate ⇌ L-Glutamate + Oxaloacetate in the cytosol. 2-oxoglutarate-glutamate aminotransferase (EC 2.6.1.1), encoded by cphy:B5808_18580 or sti:Sthe_0843 or celh:GXP71_11480.
- H2O + NAD + L-Glutamate ⇌ NADH + NH3 + 2-Oxoglutarate + H+ in the cytosol. L-Glutamate:NAD+ oxidoreductase (deaminating) (EC 1.4.1.2, 1.4.1.3, 1.4.1.4), encoded by celh:GXP71_09905.
- H2O + NADP + L-Glutamate ⇌ NADPH + NH3 + 2-Oxoglutarate + H+ in the cytosol. Glutamate Dehydrogenase 2 (EC 1.4.1.3, 1.4.1.4), encoded by celh:GXP71_09905 or celh:GXP71_13125 or celh:GXP71_05915 or celh:GXP71_05910 or aum:AURMO_00832.
- NADP + 2 L-Glutamate ⇌ NADPH + 2-Oxoglutarate + L-Glutamine + H+ in the cytosol. GOGAT (EC 1.4.1.13), encoded by celh:GXP71_05915 or celh:GXP71_05910 or aum:AURMO_00832.
- 2-Oxoglutarate + L-Alanine ⇌ Pyruvate + L-Glutamate in the cytosol. ALT (EC 2.6.1.2), encoded by celh:GXP71_19630.
- H2O + NAD + L-Alanine ⇌ NADH + NH3 + Pyruvate + H+ in the cytosol. L-Alanine:NAD+ oxidoreductase (deaminating) (EC 1.4.1.1), encoded by celh:GXP71_05720.
- ATP + NH3 + L-Glutamate → ADP + Phosphate + L-Glutamine + H+ in the cytosol. Glutamate-Ammonia Ligase (EC 6.3.1.2), encoded by celh:GXP71_08070 or celh:GXP71_07985.
- H2O + L-Glutamine → NH3 + L-Glutamate in the cytosol. GLUN (EC 3.5.1.2, 3.5.1.38, 6.3.5.4), encoded by celh:GXP71_12380 or celh:GXP71_06780 or celh:GXP71_06785 or haxi:HAALTHF_04080n or taa:NMY3_02481.
- L-Glutamate + H+ → GABA + CO2 in the cytosol. GLUDC (EC 4.1.1.15), encoded by celh:GXP71_03665.
- L-Glutamine + D-fructose-6-phosphate ⇌ L-Glutamate + D-Glucosamine phosphate in the cytosol. Glucosamine--Fructose-6-Phosphate Aminotransferase (Isomerizing) (EC 2.6.1.16), encoded by celh:GXP71_11135 or red:roselon_00100.
- 1-Pyrroline-5-carboxylate + 2 H2O + NADP ⇌ NADPH + L-Glutamate + H+ in the cytosol. (S)-1-Pyrroline-5-Carboxylate:Nadp+ Oxidoreductase (EC 1.5.1.12), encoded by celh:GXP71_09895.
- 2 H2O + NAD + 1-Pyrroline-5-carboxylate ⇌ NADH + L-Glutamate + H+ in the cytosol. 1-Pyrroline-5-Carboxylate Dehydrogenase (EC 1.5.1.12), encoded by celh:GXP71_09895.
- 2-Oxoglutaramate + H2O ⇌ NH3 + 2-Oxoglutarate in the cytosol. 2-Oxoglutaramate amidohydrolase (EC 3.5.1.-, 3.5.1.111, 3.5.1.3), encoded by tum:CBW65_22635 or hgn:E6W36_08880.
- 2-Oxosuccinamate + H2O ⇌ NH3 + Oxaloacetate in the cytosol. 2-Oxosuccinamate amidohydrolase (EC 3.5.1.-, 3.5.1.3), encoded by tum:CBW65_22635 or hgn:E6W36_08880.
- ATP + L-Aspartate + Citrulline → PPi + AMP + 2 H+ + L-Argininosuccinate in the cytosol. ARGSS (EC 6.3.4.5), encoded by celh:GXP71_05125.
- L-Argininosuccinate ⇌ L-Arginine + Fumarate in the cytosol. 2-(Nomega-L-arginino)succinate arginine-lyase (fumarate-forming) (EC 4.3.2.1), encoded by cbol:CGC65_22565 or celh:GXP71_05130.